Coenzyme A biosynthesis in Devosia limi DSM 17137

Class: Cofactor biosynthesis. Proteins placed by automatic annotation (unreviewed entries).

Sub-pathway: CoA from (R)-pantothenate
Step 1 of 5: pantothenate kinase (EC 2.7.1.33). Genes: coaA (VW29_20990, A0A0F5L3N0)
  (R)-pantothenate + ATP = (R)-4'-phosphopantothenate + ADP + H(+) [RHEA:16373]
Step 4 of 5: pantetheine-phosphate adenylyltransferase (EC 2.7.7.3). Genes: coaD (VW29_15235, A0A0F5LKX0)
  (R)-4'-phosphopantetheine + ATP + H(+) = 3'-dephospho-CoA + diphosphate [RHEA:19801]
Step 5 of 5: dephospho-CoA kinase (EC 2.7.1.24). Genes: coaE (VW29_21085, A0A0F5L1E4)
  3'-dephospho-CoA + ATP = ADP + CoA + H(+) [RHEA:18245]
